Lyases: carbon-carbon lyases (EC 4.1) in the metabolic network rhea_CHLRE of Chlamydomonas reinhardtii (Chlamydomonas smithii)

- phosphoenolpyruvate carboxylase: hydrogencarbonate + phosphoenolpyruvate <=> oxaloacetate + phosphate [generic compartment 1]. Genes: CAPP1_CHLRE or CAPP2_CHLRE. EC 4.1.1.31
- fatty acid photodecarboxylase: CO2 + a long-chain alkane <=> hnu + a long-chain fatty acid [generic compartment 1]. Genes: CHLRE_12g514200v5. EC 4.1.1.106
- fatty acid photodecarboxylase: hexadecanoate + hnu <=> CO2 + pentadecane [generic compartment 1]. Genes: CHLRE_12g514200v5. EC 4.1.1.106
- ribulose-bisphosphate carboxylase: D-ribulose 1,5-bisphosphate + O2 <=> 2 H(+) + 2-phosphoglycolate + (2R)-3-phosphoglycerate [generic compartment 1]. Genes: rbcL. EC 4.1.1.39
- ribulose-bisphosphate carboxylase: D-ribulose 1,5-bisphosphate + CO2 + H2O <=> 2 H(+) + 2 (2R)-3-phosphoglycerate [generic compartment 1]. Genes: rbcL. EC 4.1.1.39
- beta-D-fructose 1,6-bisphosphate <=> D-glyceraldehyde 3-phosphate + dihydroxyacetone phosphate [generic compartment 1]. Genes: ALFC_CHLRE. EC 4.1.2.13
